Pathway: Cysteine and methionine metabolism - Pedobacter sp. KBS0701
KEGG pathway pek00270
Organism: Pedobacter sp. KBS0701 (Prokaryotes > Bacteria > Bacteroidota > Pedobacter)
Projected from a reference pathway through KEGG orthologs, so not all of it need apply to this organism.
Class: Metabolism > Amino acid metabolism

Cysteine and methionine are sulfur-containing amino acids. Cysteine is synthesized from serine through different pathways in different organism groups. In bacteria and plants, cysteine is converted from serine (via acetylserine) by transfer of hydrogen sulfide. In animals, methionine-derived homocysteine is used as sulfur source and its condensation product with serine (cystathionine) is converted to cysteine. Cysteine is metabolized to pyruvate in multiple routes. Methionine is an essential amino acid, which animals cannot synthesize. In bacteria and plants, methionine is synthesized from aspartate. S-Adenosylmethionine (SAM), synthesized from methionine and ATP, is a methyl group donor in many important transfer reactions including DNA methylation for regulation of gene expression. SAM may also be used to regenerate methionine in the methionine salvage pathway.

Methionine degradation (module M00035, complete in this genome)
Step 1: L-Methionine => S-Adenosyl-L-methionine. Orthophosphate + Diphosphate + S-Adenosyl-L-methionine <=> ATP + L-Methionine + H2O (R00177, EC 2.5.1.6). Catalysed by S-adenosylmethionine synthetase: FFJ24_022995.
Step 2: S-Adenosyl-L-methionine => S-Adenosyl-L-homocysteine. S-Adenosyl-L-methionine + DNA cytosine <=> S-Adenosyl-L-homocysteine + 5-Methylcytosine in DNA (R04858, EC 2.1.1.37). Catalysed by DNA (cytosine-5)-methyltransferase 1: FFJ24_007940, FFJ24_010600, FFJ24_021490.
Step 3: S-Adenosyl-L-homocysteine => L-Homocysteine. S-Adenosyl-L-homocysteine + H2O <=> Adenosine + L-Homocysteine (R00192, EC 3.13.2.1). Catalysed by adenosylhomocysteinase: FFJ24_025605.
Step 4: L-Serine + L-Homocysteine => L-Cystathionine. L-Serine + L-Homocysteine <=> L-Cystathionine + H2O (R01290, EC 4.2.1.22). Catalysed by cystathionine beta-synthase: FFJ24_004290.

Cysteine biosynthesis, serine => cysteine (module M00021, complete in this genome)
Step 1: L-Serine <=> O-Acetyl-L-serine. L-Serine + Acetyl-CoA <=> O-Acetyl-L-serine + CoA (R00586, EC 2.3.1.30). Catalysed by serine O-acetyltransferase: FFJ24_009265.
Step 2: O-Acetyl-L-serine + Hydrogen sulfide => L-Cysteine. O-Acetyl-L-serine + Hydrogen sulfide <=> L-Cysteine + Acetate (R00897, EC 2.5.1.47). Catalysed by cysteine synthase: FFJ24_014000.

Methionine biosynthesis, aspartate => homoserine => methionine (module M00017, partly present)
Step 1: L-Aspartate => 4-Phospho-L-aspartate. ATP + L-Aspartate <=> ADP + 4-Phospho-L-aspartate (R00480, EC 2.7.2.4). Catalysed by aspartate kinase: FFJ24_009065, FFJ24_012365; bifunctional aspartokinase / homoserine dehydrogenase 1: thrA (FFJ24_024085).
Step 2: 4-Phospho-L-aspartate => L-Aspartate 4-semialdehyde. L-Aspartate 4-semialdehyde + Orthophosphate + NADP+ <=> 4-Phospho-L-aspartate + NADPH + H+ (R02291, EC 1.2.1.11). Catalysed by aspartate-semialdehyde dehydrogenase: FFJ24_015830.
Step 3: L-Aspartate 4-semialdehyde <=> L-Homoserine. L-Homoserine + NAD+ <=> L-Aspartate 4-semialdehyde + NADH + H+ (R01773, EC 1.1.1.3). Catalysed by homoserine dehydrogenase: FFJ24_007715; bifunctional aspartokinase / homoserine dehydrogenase 1: thrA. Alternatively: L-Homoserine + NADP+ <=> L-Aspartate 4-semialdehyde + NADPH + H+ (R01775, EC 1.1.1.3). Catalysed by homoserine dehydrogenase: FFJ24_007715; bifunctional aspartokinase / homoserine dehydrogenase 1: thrA.
Step 4: L-Homoserine <=> O-Succinyl-L-homoserine. Succinyl-CoA + L-Homoserine <=> CoA + O-Succinyl-L-homoserine (R01777, EC 2.3.1.46). Catalysed by homoserine O-acetyltransferase/O-succinyltransferase: metX (FFJ24_007720).
Step 5: O-Succinyl-L-homoserine => L-Cystathionine. O-Succinyl-L-homoserine + L-Cysteine <=> L-Cystathionine + Succinate (R03260, EC 2.5.1.48). Catalysed by cystathionine gamma-synthase: FFJ24_007735.
Step 6: From the product of step 3: L-Homoserine => O-Phospho-L-homoserine. ATP + L-Homoserine <=> ADP + O-Phospho-L-homoserine (R01771, EC 2.7.1.39). Catalysed by homoserine kinase: FFJ24_024070.
Step 7: O-Phospho-L-homoserine => L-Cystathionine. Reaction R13363. No gene is listed for this step.
Step 8: L-Cystathionine => L-Homocysteine. Reaction R01286. No gene is listed for this step.
Step 9: L-Homocysteine => L-Methionine. 5-Methyltetrahydrofolate + L-Homocysteine <=> Tetrahydrofolate + L-Methionine (R00946, EC 2.1.1.13). Catalysed by 5-methyltetrahydrofolate--homocysteine methyltransferase: metH (FFJ24_024040). Alternatively: 5-Methyltetrahydropteroyltri-L-glutamate + L-Homocysteine <=> Tetrahydropteroyltri-L-glutamate + L-Methionine (R04405, EC 2.1.1.14). Catalysed by 5-methyltetrahydropteroyltriglutamate--homocysteine methyltransferase: metE (FFJ24_021900).

Further reactions
  L-Cystathionine <=> L-Cysteine. L-Cystathionine + H2O <=> L-Cysteine + Ammonia + 2-Oxobutanoate (R01001, EC 4.4.1.1). Catalysed by cystathionine gamma-lyase: FFJ24_012260.
  Methanethiol => L-Methionine. O-Acetyl-L-homoserine + Methanethiol <=> L-Methionine + Acetate (R00651, EC 2.5.1.49). Catalysed by O-acetylhomoserine (thiol)-lyase: FFJ24_007725.
  L-Homoserine => O-Acetyl-L-homoserine. Acetyl-CoA + L-Homoserine <=> CoA + O-Acetyl-L-homoserine (R01776, EC 2.3.1.31). Catalysed by homoserine O-acetyltransferase/O-succinyltransferase: metX.
  O-Acetyl-L-homoserine => L-Homocysteine. O-Acetyl-L-homoserine + Hydrogen sulfide <=> L-Homocysteine + Acetate (R01287, EC 2.5.1.49). Catalysed by O-acetylhomoserine (thiol)-lyase: FFJ24_007725.
  O-Acetyl-L-homoserine => L-Homocysteine. O-Acetyl-L-homoserine + Thiosulfate + Thioredoxin + H+ <=> L-Homocysteine + Sulfite + Thioredoxin disulfide + Acetate (R02026). Catalysed by cystathionine gamma-synthase: FFJ24_007735; O-acetylhomoserine (thiol)-lyase: FFJ24_007725.
  O-Acetyl-L-homoserine => L-Cystathionine. O-Acetyl-L-homoserine + L-Cysteine <=> L-Cystathionine + Acetate (R03217, EC 2.5.1.48). Catalysed by cystathionine gamma-synthase: FFJ24_007735.
  O-Succinyl-L-homoserine => 2-Oxobutanoate. O-Succinyl-L-homoserine + H2O <=> 2-Oxobutanoate + Succinate + Ammonia (R00999, EC 2.5.1.48). Catalysed by cystathionine gamma-synthase: FFJ24_007735.
  2-Oxobutanoate <=> (S)-2-Aminobutanoate. (S)-2-Aminobutanoate + 2-Oxoglutarate <=> 2-Oxobutanoate + L-Glutamate (R10991, EC 2.6.1.42). Catalysed by branched-chain amino acid aminotransferase: ilvE (FFJ24_016515), FFJ24_023300.
  O-Succinyl-L-homoserine => L-Homocysteine. O-Succinyl-L-homoserine + Hydrogen sulfide <=> L-Homocysteine + Succinate (R01288, EC 2.5.1.48, 2.5.1.-). Catalysed by cystathionine gamma-synthase: FFJ24_007735; O-succinylhomoserine sulfhydrylase: FFJ24_013580.
  L-Cysteine <=> Pyruvate. L-Cysteine + H2O <=> Hydrogen sulfide + Pyruvate + Ammonia (R00782, EC 4.4.1.1). Catalysed by cystathionine gamma-lyase: FFJ24_012260.
  3-Sulfino-L-alanine => 3-Sulfinylpyruvate. 3-Sulfino-L-alanine + 2-Oxoglutarate <=> 3-Sulfinylpyruvate + L-Glutamate (R02619, EC 2.6.1.1). Catalysed by aspartate aminotransferase: FFJ24_005270, FFJ24_007125, FFJ24_018930.
  Mercaptopyruvate => Pyruvate. Mercaptopyruvate + Thioredoxin <=> Hydrogen sulfide + Pyruvate + Thioredoxin disulfide (R03105, EC 2.8.1.2). Catalysed by thiosulfate/3-mercaptopyruvate sulfurtransferase: FFJ24_018785.
  L-Cysteine <=> Mercaptopyruvate. L-Cysteine + 2-Oxoglutarate <=> Mercaptopyruvate + Glutamate (R00896, EC 2.6.1.1). Catalysed by aspartate aminotransferase: FFJ24_005270, FFJ24_007125, FFJ24_018930.
  L-Cysteate <=> 3-Sulfopyruvate. L-Cysteate + 2-Oxoglutarate <=> 3-Sulfopyruvate + L-Glutamate (R02433, EC 2.6.1.1). Catalysed by aspartate aminotransferase: FFJ24_005270, FFJ24_007125, FFJ24_018930.
  L-Cystine => Thiocysteine. L-Cystine + H2O <=> Pyruvate + Ammonia + Thiocysteine (R02408, EC 4.4.1.1). Catalysed by cystathionine gamma-lyase: FFJ24_012260.
  L-Serine => Dehydroalanine. L-Serine <=> Dehydroalanine + H2O (R00590, EC 4.3.1.17). Catalysed by L-serine dehydratase: FFJ24_022505.
  O-Phospho-L-serine <=> 3-Phosphonooxypyruvate. O-Phospho-L-serine + 2-Oxoglutarate <=> 3-Phosphonooxypyruvate + L-Glutamate (R04173, EC 2.6.1.52). Catalysed by phosphoserine aminotransferase: serC (FFJ24_003930), serC (FFJ24_011380).
  3-Phosphonooxypyruvate <=> 3-Phospho-D-glycerate. 3-Phospho-D-glycerate + NAD+ <=> 3-Phosphonooxypyruvate + NADH + H+ (R01513, EC 1.1.1.95). Catalysed by D-3-phosphoglycerate dehydrogenase / 2-oxoglutarate reductase: FFJ24_011375, FFJ24_023285, FFJ24_023790.
  O-Phospho-L-serine => L-Cysteine. O-Phospho-L-serine + Hydrogen sulfide <=> L-Cysteine + Orthophosphate (R07274, EC 2.5.1.47). Catalysed by cysteine synthase: FFJ24_014000.
  O-Acetyl-L-serine => S-Sulfo-L-cysteine. O-Acetyl-L-serine + Thiosulfate <=> S-Sulfo-L-cysteine + Acetate (R03132, EC 2.5.1.144). Catalysed by S-sulfo-L-cysteine synthase (O-acetyl-L-serine-dependent): cysM (FFJ24_009270).
  L-Methionine S-oxide => L-Methionine. L-Methionine + Thioredoxin disulfide + H2O <=> L-Methionine S-oxide + Thioredoxin (R02025, EC 1.8.4.14). Catalysed by L-methionine (R)-S-oxide reductase: FFJ24_010915.
  (2R)-3-Sulfolactate <=> 3-Sulfopyruvate. (2R)-3-Sulfolactate + NAD+ <=> 3-Sulfopyruvate + NADH + H+ (R07136, EC 1.1.1.37). Catalysed by malate dehydrogenase: FFJ24_002620.

Compounds on the reference map, across all species
S-Adenosyl-L-methionine; S-Adenosyl-L-homocysteine; Pyruvate; L-Alanine; L-Aspartate; Glutathione; Sulfate; L-Serine; L-Methionine; Sulfite; L-Cysteine; 2-Oxobutanoate; L-Homocysteine; 5'-Methylthioadenosine; 3-Phospho-D-glycerate; L-Homoserine; Hydrogen sulfide; Methanethiol; L-Aspartate 4-semialdehyde; L-Cystine; L-Cysteate; 3-Sulfino-L-alanine; D-Cysteine; Mercaptopyruvate; O-Acetyl-L-serine; O-Phospho-L-serine; O-Acetyl-L-homoserine; O-Succinyl-L-homoserine; S-Adenosylmethioninamine; 4-Methylthio-2-oxobutanoic acid; 1-Aminocyclopropane-1-carboxylate; L-Homocystine; Thiocysteine; Dehydroalanine; L-Cystathionine; (S)-2-Aminobutanoate; L-Methionine S-oxide; 4-Phospho-L-aspartate; 5-Methylthio-D-ribose; N-Formylmethionine; 3-Phosphonooxypyruvate; S-Inosyl-L-homocysteine; S-Ribosyl-L-homocysteine; S-Methyl-5-thio-D-ribose 1-phosphate; S-Methyl-5-thio-D-ribulose 1-phosphate; Nicotianamine; Aminoacyl-L-methionine; S-Glutathionyl-L-cysteine; 3-Sulfinylpyruvate; 3-Sulfopyruvate; 3-Mercaptolactate; S-Sulfo-L-cysteine; Ethylene; 3-(Methylthio)propanoate; Sulfur dioxide; 1-Deoxy-D-xylulose 5-phosphate; HSO3-; (S)-3-Sulfolactate; (2R)-3-Sulfolactate; 1,2-Dihydroxy-5-(methylthio)pent-1-en-3-one; 2,3-Diketo-5-methylthiopentyl-1-phosphate; 2-Hydroxy-3-keto-5-methylthiopentenyl-1-phosphate; N-Acyl-L-homoserine lactone; 5'-S-Methyl-5'-thioinosine; gamma-L-Glutamyl-L-2-aminobutyrate; Ophthalmate; S-Methyl-1-thio-D-xylulose 5-phosphate

Modules complete in this genome
  Cysteine biosynthesis, serine => cysteine (M00021)
  Methionine degradation (M00035)
  Cysteine biosynthesis, homocysteine + serine => cysteine (M00338)

Related pathways
  Glycolysis / Gluconeogenesis; Alanine, aspartate and glutamate metabolism; Glycine, serine and threonine metabolism; Valine, leucine and isoleucine biosynthesis; Taurine and hypotaurine metabolism; Glutathione metabolism; Pyruvate metabolism; Propanoate metabolism; Pantothenate and CoA biosynthesis; Terpenoid backbone biosynthesis; Sulfur metabolism
